Peptide chain elongation

Organism: Sus scrofa
Source: Reactome R-SSC-156902

Inferred computationally, by protein orthology, from the curated human pathway; names of forms and residue numbers follow that pathway's proteins.

Part of: Eukaryotic Translation Elongation

References, PMID: 12297040

Steps:

1. GTP-binding activates eEF2
Equation: GTP + EEF2 {dipthamide at 715} => eEF2:GTP
Compartment: cytosol
Where:
  eEF2:GTP = complex of GTP, EEF2 {dipthamide at 715}
References, PMID: 8407925

Genes (1): EEF2